Organism: Victivallis lenta. Proteins placed by automatic annotation (unreviewed entries).

Sub-pathway: L-glutamate 5-semialdehyde from L-glutamate
Step 1 of 2: glutamate 5-kinase (EC 2.7.2.11). Genes: proB (FYJ85_09395, A0A844G2R1)
  L-glutamate + ATP = L-glutamyl 5-phosphate + ADP [RHEA:14877]
Step 2 of 2: glutamate-5-semialdehyde dehydrogenase (EC 1.2.1.41). Genes: proA (FYJ85_14880, A0A844G608)
  L-glutamate 5-semialdehyde + phosphate + NADP(+) = L-glutamyl 5-phosphate + NADPH + H(+) [RHEA:19541]

Sub-pathway: L-proline from L-glutamate 5-semialdehyde
Step 1 of 1: pyrroline-5-carboxylate reductase (EC 1.5.1.2). Genes: proC (FYJ85_17275, A0A844G8B8)
  L-proline + NAD(+) = (S)-1-pyrroline-5-carboxylate + NADH + 2 H(+) [RHEA:14105]
  L-proline + NADP(+) = (S)-1-pyrroline-5-carboxylate + NADPH + 2 H(+) [RHEA:14109]

Pathway: L-proline biosynthesis (amino-acid biosynthesis) in Victivallis lenta.
